Transferases: transferring aldehyde or ketonic groups (EC 2.2) in the metabolic network seed_Seed85962_1 of Helicobacter pylori (strain ATCC 700392 / 26695) (Campylobacter pylori)

- 2-succinyl-5-enolpyruvyl-6-hydroxy-3-cyclohexene-1-carboxylate synthase (rxn11702): 2-oxoglutarate + H(+) + isochorismate => CO2 + 5-enolpyruvoyl-6-hydroxy-2-succinyl-cyclohex-3-ene-1-carboxylate [cytoplasm]. EC 2.2.1.9
- (S)-2-Aceto-2-hydroxybutanoate pyruvate-lyase (carboxylating) (rxn03194): 2-oxobutanoate + 2-(1-hydroxyethyl)thiamine diphosphate <=> thiamine diphosphate + (S)-2-ethyl-2-hydroxy-3-oxobutanoate [cytoplasm]. EC 2.2.1.6
- Sedoheptulose-7-phosphate:D-glyceraldehyde-3-phosphate glycolaldehyde transferase (rxn01200): alpha-D-ribofuranose 5-phosphate + D-xylulose 5-phosphate <=> D-glyceraldehyde 3-phosphate + 2 H(+) + D-sedoheptulose 7-phosphate [cytoplasm]. Genes: peg.1075. EC 2.2.1.1
- D-Fructose 6-phosphate:D-glyceraldehyde-3-phosphate glycolaldehyde transferase (rxn00785): beta-D-fructose 6-phosphate + D-glyceraldehyde 3-phosphate <=> D-xylulose 5-phosphate + D-erythrose 4-phosphate [cytoplasm]. Genes: peg.1075. EC 2.2.1.1
- sedoheptulose-7-phosphate:D-glyceraldehyde-3-phosphate glyceronetransferase (rxn01333): beta-D-fructose 6-phosphate + D-erythrose 4-phosphate <=> D-glyceraldehyde 3-phosphate + D-sedoheptulose 7-phosphate [cytoplasm]. Genes: peg.1482. EC 2.2.1.2
- 1-Deoxy-D-xylulose-5-phosphate pyruvate-lyase (carboxylating) (rxn03909): D-glyceraldehyde 3-phosphate + H(+) + pyruvate => CO2 + 1-deoxy-D-xylulose 5-phosphate [cytoplasm]. Genes: peg.350. EC 2.2.1.7
